XMP biosynthesis via de novo pathway in Pectobacterium fontis

Class: Purine metabolism. Proteins placed by automatic annotation (unreviewed entries).

Sub-pathway: XMP from IMP
Step 1 of 1: IMP dehydrogenase (EC 1.1.1.205). Genes: guaB (OI69_16645, A0A7V8L406)
  IMP + NAD(+) + H2O = XMP + NADH + H(+) [RHEA:11708]
